Alpha-ribazole biosynthesis in Cupriavidus basilensis

Class: Nucleoside biosynthesis. Proteins placed by automatic annotation (unreviewed entries).

Sub-pathway: alpha-ribazole from 5,6-dimethylbenzimidazole
Step 1 of 2: nicotinate-nucleotide--dimethylbenzimidazole phosphoribosyltransferase (EC 2.4.2.21). Genes: cobT (RR42_m3284, A0A0C4Y5K5)
  5,6-dimethylbenzimidazole + nicotinate beta-D-ribonucleotide = alpha-ribazole 5'-phosphate + nicotinate + H(+) [RHEA:11196]
